LPS lipid A biosynthesis in Mycolicibacterium hodleri

Class: Bacterial outer membrane biogenesis. Proteins placed by automatic annotation (unreviewed entries).

Member: glucosamine-1-phosphate N-acetyltransferase (EC 2.3.1.157); UDP-N-acetylglucosamine diphosphorylase (EC 2.7.7.23). Genes: glmU (EAH80_07115, A0A502EDL3), glmU (D8S82_27940, A0A544VTF1)
  alpha-D-glucosamine 1-phosphate + acetyl-CoA = N-acetyl-alpha-D-glucosamine 1-phosphate + CoA + H(+) [RHEA:13725]
  N-acetyl-alpha-D-glucosamine 1-phosphate + UTP + H(+) = UDP-N-acetyl-alpha-D-glucosamine + diphosphate [RHEA:13509]
